# Mrgpra3
Organism: Mus musculus (translated from human by orthology)
Evidence: text mining, prediction, high-throughput screens or automatic expansion of pathway diagrams; not curated as such by hand
Identifier: H3BKL3

Text-mined or predicted regulation:
Transcription factors without a cited paper, each regulates transcription of Mrgpra3: Cebpa, Ctcf, E2f1, Egr1, Foxa1, Gata2, Runx1, Stat1, Tal1, Tfap2c [PAZAR, DoRothEA confidence D]